Organism: Salibaculum griseiflavum. Proteins placed by automatic annotation (unreviewed entries).

Sub-pathway: L-lysine from L-alpha-aminoadipate (fungal route)
Step 3 of 3: saccharopine dehydrogenase (NAD(+), L-lysine-forming) (EC 1.5.1.7). Genes: DFK10_12545 (A0A2V1P1A3)
  L-saccharopine + NAD(+) + H2O = L-lysine + 2-oxoglutarate + NADH + H(+) [RHEA:12440]

Pathway: L-lysine biosynthesis via AAA pathway (amino-acid biosynthesis) in Salibaculum griseiflavum.
